MapMan bin: Cell division > cell cycle organisation > sister chromatid separation > meiosis II spindle orientation
Species: Solanum lycopersicum
Database: MapMan bin assignment (MapMan store resource 539)
Identifier: 13.2.5.6
Parent bin: Cell division > cell cycle organisation > sister chromatid separation
Child terms with annotated genes: Cell division > cell cycle organisation > sister chromatid separation > meiosis II spindle orientation > regulatory protein (JASON) (2); Cell division > cell cycle organisation > sister chromatid separation > meiosis II spindle orientation > regulatory protein (PS1) (1)

Cell division > cell cycle organisation > sister chromatid separation > meiosis II spindle orientation > regulatory protein (JASON) (2):
LOC101246265, LOC101258824

Cell division > cell cycle organisation > sister chromatid separation > meiosis II spindle orientation > regulatory protein (PS1) (1):
- LOC101262585 (uncharacterized LOC101262585)
